# External stimuli response > light > red/far red light > substrate adaptor module of CUL4-DDB1 ubiquitin ligase complex > regulator component SPA

Organism: Arabidopsis thaliana
Source: MapMan bin assignment (PLAZA 5.0)

Genes assigned to this bin (3):
- SPA2 (SPA1-related 2)
- SPA1 (SPA (suppressor of phyA-105) protein family)
- SPA4 (SPA1-related 4)

Identifier: 26.1.1.3.2
Parent bin: External stimuli response > light > red/far red light > substrate adaptor module of CUL4-DDB1 ubiquitin ligase complex
